A KEGG organism pathway
Organism: Variovorax xiamenensis (Prokaryotes > Bacteria > Betaproteobacteria > Variovorax)
Projected from a reference pathway through KEGG orthologs, so not all of it need apply to this organism.
Only part of this genome's gene assignments is listed here.

## Reaction sequence 1 (genes listed for only part of it)
1. alpha-D-Glucose => alpha-D-Glucose 6-phosphate. Reaction R01786 or R02189 or R09085.
2. alpha-D-Glucose 6-phosphate <=> D-Fructose 6-phosphate (R13199, EC 5.3.1.9). Catalysed by glucose-6-phosphate isomerase: pgi (SFB74_06380).
3. D-Fructose 6-phosphate => D-Fructose 1,6-bisphosphate. Reaction R00756 or R05805.
4. D-Fructose 1,6-bisphosphate <=> Glycerone phosphate + D-Glyceraldehyde 3-phosphate (R01068, EC 4.1.2.13). Catalysed by fructose-bisphosphate aldolase, class II: fba (SFB74_31880).
5. Glycerone phosphate <=> D-Glyceraldehyde 3-phosphate. D-Glyceraldehyde 3-phosphate <=> Glycerone phosphate (R01015, EC 5.3.1.1). Catalysed by triosephosphate isomerase (TIM): tpiA (SFB74_12030).
6. D-Glyceraldehyde 3-phosphate <=> 3-Phospho-D-glyceroyl phosphate. D-Glyceraldehyde 3-phosphate + Orthophosphate + NAD+ <=> 3-Phospho-D-glyceroyl phosphate + NADH + H+ (R01061, EC 1.2.1.12). Catalysed by glyceraldehyde 3-phosphate dehydrogenase (phosphorylating): gap (SFB74_32810).
7. 3-Phospho-D-glyceroyl phosphate <=> 3-Phospho-D-glycerate. Reaction R01512.
8. 3-Phospho-D-glycerate <=> 2-Phospho-D-glycerate. 2-Phospho-D-glycerate <=> 3-Phospho-D-glycerate (R01518, EC 5.4.2.11). Catalysed by 2,3-bisphosphoglycerate-dependent phosphoglycerate mutase: gpmA (SFB74_26075).
9. 2-Phospho-D-glycerate <=> Phosphoenolpyruvate. 2-Phospho-D-glycerate <=> Phosphoenolpyruvate + H2O (R00658, EC 4.2.1.11). Catalysed by enolase 1/2/3: eno (SFB74_21075).
10. Phosphoenolpyruvate => Pyruvate. ATP + Pyruvate <=> ADP + Phosphoenolpyruvate (R00200, EC 2.7.1.40). Catalysed by pyruvate kinase: pyk (SFB74_28365), pyk (SFB74_31900).

## Reaction sequence 2
1. Pyruvate + Thiamin diphosphate => 2-(alpha-Hydroxyethyl)thiamine diphosphate. Pyruvate + Thiamin diphosphate <=> 2-(alpha-Hydroxyethyl)thiamine diphosphate + CO2 (R00014, EC 1.2.4.1). Catalysed by pyruvate dehydrogenase E1 component: aceE (SFB74_13765), mdeB (SFB74_32150).
2. 2-(alpha-Hydroxyethyl)thiamine diphosphate + Enzyme N6-(lipoyl)lysine <=> [Dihydrolipoyllysine-residue acetyltransferase] S-acetyldihydrolipoyllysine + Thiamin diphosphate (R03270, EC 1.2.4.1). Catalysed by pyruvate dehydrogenase E1 component: aceE, mdeB.
3. [Dihydrolipoyllysine-residue acetyltransferase] S-acetyldihydrolipoyllysine <=> Acetyl-CoA + Enzyme N6-(dihydrolipoyl)lysine. Acetyl-CoA + Enzyme N6-(dihydrolipoyl)lysine <=> CoA + [Dihydrolipoyllysine-residue acetyltransferase] S-acetyldihydrolipoyllysine (R02569, EC 2.3.1.12). Catalysed by pyruvate dehydrogenase E2 component (dihydrolipoyllysine-residue acetyltransferase): aceF (SFB74_13770).
  Alternative to steps 1-3: Pyruvate => Acetyl-CoA. Pyruvate + CoA + NAD+ <=> Acetyl-CoA + CO2 + NADH + H+ (R00209, EC 1.2.1.104). Catalysed by pyruvate dehydrogenase E1 component: aceE, mdeB; dihydrolipoyl dehydrogenase: lpdA (SFB74_13780), lpdA (SFB74_13830); pyruvate dehydrogenase E2 component (dihydrolipoyllysine-residue acetyltransferase): aceF.
4. Enzyme N6-(dihydrolipoyl)lysine <=> Enzyme N6-(lipoyl)lysine. Enzyme N6-(dihydrolipoyl)lysine + NAD+ <=> Enzyme N6-(lipoyl)lysine + NADH + H+ (R07618, EC 1.8.1.4). Catalysed by dihydrolipoyl dehydrogenase: lpdA.

## Further reactions
  alpha-D-Glucose <=> beta-D-Glucose (R01602, EC 5.1.3.3). Catalysed by aldose 1-epimerase: SFB74_05920.
  alpha-D-Glucose 6-phosphate <=> beta-D-Glucose 6-phosphate (R02739, EC 5.3.1.9). Catalysed by glucose-6-phosphate isomerase: pgi.
  alpha-D-Glucose 6-phosphate <=> beta-D-Fructose 6-phosphate (R02740, EC 5.3.1.9). Catalysed by glucose-6-phosphate isomerase: pgi.
  Acetate => Acetyl-CoA. ATP + Acetate + CoA <=> AMP + Diphosphate + Acetyl-CoA (R00235, EC 6.2.1.1). Catalysed by acetyl-CoA synthetase: acs (SFB74_18230).
  Acetaldehyde <=> Acetate. Acetaldehyde + NAD+ + H2O <=> Acetate + NADH + H+ (R00710, EC 1.2.1.3). Catalysed by aldehyde dehydrogenase (NAD+): SFB74_14655.
  Acetaldehyde <=> Acetate. Acetaldehyde + NADP+ + H2O <=> Acetate + NADPH + H+ (R00711, EC 1.2.1.-). Catalysed by aldehyde dehydrogenase: adh (SFB74_19955).
  D-Glucose 1-phosphate <=> alpha-D-Glucose 6-phosphate (R00959, EC 5.4.2.2). Catalysed by phosphoglucomutase: pgm (SFB74_17315).

This pathway is Glycolysis / Gluconeogenesis - Variovorax xiamenensis.
KEGG pathway vaw00010
Class: Metabolism > Carbohydrate metabolism

## Modules complete in this genome
  Glycolysis, core module involving three-carbon compounds (M00002)
  Gluconeogenesis, oxaloacetate => fructose-6P (M00003)
  Glycolysis (Embden-Meyerhof pathway), glucose => pyruvate (M00001)
  Pyruvate oxidation, pyruvate => acetyl-CoA (M00307)
